# Homologous recombination - Cellulophaga omnivescoria
KEGG pathway comn03440
Organism: Cellulophaga omnivescoria (Prokaryotes > Bacteria > Bacteroidota > Cellulophaga)
Genes are placed on KEGG's reference pathway by orthology. The organism may not use every step.
Only part of this genome's gene assignments is listed here.
Class: Genetic Information Processing > Replication and repair

[Genes]
PBN93_03270: polyribonucleotide nucleotidyltransferase [K00962; EC 2.7.7.8]
ruvC (PBN93_08970): crossover junction endodeoxyribonuclease RuvC [K01159; EC 3.1.21.10]
dnaB (PBN93_01565): replicative DNA helicase [K02314; EC 5.6.2.3]
dnaG (PBN93_09945): DNA primase [K02316; EC 2.7.7.101]
polA (PBN93_09135): DNA polymerase I [K02335; EC 2.7.7.7]
dnaE (PBN93_08415): DNA polymerase III subunit alpha [K02337; EC 2.7.7.7]
dnaE (PBN93_08720): DNA polymerase III subunit alpha [K02337; EC 2.7.7.7]
dnaN (PBN93_15935): DNA polymerase III subunit beta [K02338; EC 2.7.7.7]
holA (PBN93_13910): DNA polymerase III subunit delta [K02340; EC 2.7.7.7]
PBN93_02450: exonuclease domain-containing protein [K02342; EC 2.7.7.7]
ssb (PBN93_05030): single-strand DNA-binding protein [K03111]
ssb (PBN93_08505): single-strand DNA-binding protein [K03111]
ruvB (PBN93_09245): holliday junction DNA helicase RuvB [K03551; EC 5.6.2.4]
recA (PBN93_07000): recombination protein RecA [K03553]
recO (PBN93_05265): DNA repair protein RecO (recombination protein O) [K03584]
recN (PBN93_16220): DNA repair protein RecN (Recombination protein N) [K03631]
recG (PBN93_13825): ATP-dependent DNA helicase RecG [K03655; EC 5.6.2.4]
priA (PBN93_12010): primosomal protein N' (replication factor Y) (superfamily II helicase) [K04066; EC 5.6.2.4]
recR (PBN93_02460): recombination protein RecR [K06187]
recJ (PBN93_05855): single-stranded-DNA-specific exonuclease [K07462; EC 3.1.-.-]
PBN93_04345: AAA family ATPase [K15255; EC 5.6.2.3]
